Methionine Metabolism in Amycolatopsis nigrescens CSC17Ta 90
Subsystem of EMBL GEMs Amycolatopsis nigrescens CSC17Ta 90, a genome-scale metabolic model of Amycolatopsis nigrescens CSC17Ta 90. It holds 16 reactions and 18 genes.
The model file names no subsystems; reactions are grouped by the subsystem or pathway that their identifiers have in BiGG, VMH, KEGG or MetaCyc, so a group may be only a fragment of its pathway.

1. Homoserine O trans acetylase, EC 2.3.1.31
   Acetyl-CoA + L-Homoserine <-> CoA + O Acetyl L homoserine  (cytosol)
   Genes: WP_020666083.1 or WP_020670572.1 or WP_026360983.1

2. O acetylhomoserine  thiol  lyase, EC 2.5.1.49
   Hydrogen sulfide + O Acetyl L homoserine -> Acetate + H+ + L-Homocysteine  (cytosol)
   Genes: WP_026360983.1

3. Adenosylhomocysteinase, EC 3.3.1.1
   S-Adenosyl-L-homocysteine + H2O <-> Adenosine + L-Homocysteine  (cytosol)
   Genes: WP_020670505.1

4. Cystathionine beta synthase, EC 4.2.1.22
   L-Homocysteine + L-Serine -> L-Cystathionine + H2O  (cytosol)
   Genes: WP_020670380.1 or WP_051116481.1

5. Cystathionine b-lyase, EC 4.4.1.8
   L-Cystathionine + H2O -> L-Homocysteine + Ammonium + Pyruvate  (cytosol)
   Genes: WP_020670571.1

6. Homocysteine S-methyltransferase, EC 2.1.1.10
   S-Adenosyl-L-methionine + L-Homocysteine -> S-Adenosyl-L-homocysteine + H+ + L-Methionine  (cytosol)
   Genes: WP_020668590.1

7. Methionine adenosyltransferase, EC 2.5.1.6
   ATP + H2O + L-Methionine -> S-Adenosyl-L-methionine + Phosphate + Diphosphate  (cytosol)
   Genes: WP_020672683.1

8. Methionine g lyase, EC 4.4.1.11
   H2O + L-Methionine -> 2-Oxobutanoate + Ammonium + Methanethiol  (cytosol)
   Genes: WP_020672592.1

9. Methionine oxidation (spontaneous)
   Hydrogen peroxide + L-Methionine -> H2O + L-Methionine Sulfoxide  (cytosol)
   Genes: none (spontaneous)

10. L-methionine-S-oxide reductase, EC 1.8.4.14
   L-Methionine Sulfoxide + Reduced thioredoxin -> H2O + L-Methionine + Oxidized thioredoxin  (cytosol)
   Genes: (WP_020669087.1 and WP_026360498.1) or (WP_020671935.1 and WP_026360498.1) or (WP_020674116.1 and WP_026360498.1) or (WP_026360498.1 and WP_026360935.1)

11. Methionine oxidation 2 (spontaneous)
   Hydrogen peroxide + L-Methionine -> H2O + L-methionine-R-sulfoxide  (cytosol)
   Genes: none (spontaneous)

12. L-methionine-R-sulfoxide reductase, EC 1.8.4.14
   L-methionine-R-sulfoxide + Reduced thioredoxin -> H2O + L-Methionine + Oxidized thioredoxin  (cytosol)
   Genes: WP_026361152.1

13. Methionine synthase, EC 2.1.1.13
   5-Methyltetrahydrofolate + L-Homocysteine -> H+ + L-Methionine + 5,6,7,8-Tetrahydrofolate  (cytosol)
   Genes: WP_026360636.1 or WP_026361476.1

14. Homoserine O-succinyltransferase, EC 2.3.1.46
   L-Homoserine + Succinyl-CoA -> CoA + O-Succinyl-L-homoserine  (cytosol)

15. O-succinylhomoserine lyase (L-cysteine), EC 2.5.1.48
   L-Cysteine + O-Succinyl-L-homoserine -> L-Cystathionine + H+ + Succinate  (cytosol)
   Genes: WP_026360983.1

16. O-succinylhomoserine lyase (H2S), EC 2.5.1.48
   Hydrogen sulfide + O-Succinyl-L-homoserine -> H+ + L-Homocysteine + Succinate  (cytosol)
   Genes: WP_026360983.1

Genes: WP_020670505.1, WP_026360983.1, WP_020670571.1, WP_020670380.1, WP_051116481.1, WP_020668590.1, WP_020666083.1, WP_020670572.1, WP_020672683.1, WP_020672592.1, WP_026360636.1, WP_026361476.1, WP_020669087.1, WP_026360498.1, WP_020671935.1, WP_020674116.1, WP_026360935.1, WP_026361152.1